Oxidative phosphorylation - Candidatus Arsenophonus lipoptenae
KEGG pathway asy00190
Organism: Candidatus Arsenophonus lipoptenae (Prokaryotes > Bacteria > Enterobacteria > Arsenophonus)
Derived from the reference map by orthology, which does not show that the pathway is active here.
Only part of this genome's gene assignments is listed here.
Class: Metabolism > Energy metabolism

Genes:
* cydX (AUT07_00004): Cytochrome bd-I ubiquinol oxidase subunit X [K00424; EC 7.1.1.7]
* cydA (AUT07_00006): Cytochrome bd-I ubiquinol oxidase subunit 1 [K00425; EC 7.1.1.7]
* cydB (AUT07_00005): Cytochrome bd-I ubiquinol oxidase subunit 2 [K00426; EC 7.1.1.7]
* ppk (AUT07_00581): Polyphosphate kinase [K00937; EC 2.7.4.1]
* ppa (AUT07_00613): Inorganic pyrophosphatase [K01507; EC 3.6.1.1]
* ndh (AUT07_00093): NADH dehydrogenase [K03885; EC 1.6.5.9]

Modules complete in this genome:
* Cytochrome bd ubiquinol oxidase (M00153)
